miR-325-3p (seed UUAUUGA)
Mus musculus, TargetScanHuman 8.0

Members: mmu-miR-325-3p UUUAUUGAGCACCUCCUAUCAA

Method: default predictions from seed matches in 3' UTRs; a lower score predicts stronger repression; sites lie in this species' sequence aligned to the human 3' UTR, and genes are matched by the human symbol

Cumulative weighted context++ score -0.4 or lower (54):
Ssr4, Defb36, Impdh2, Ifitm1, Krtap4-1, Il23a, SERPINB3, Scgb1c1, Myl1, Prm1, Fdps, SERPINB4, Snn, CST4, STRA13, Sytl1, Spink6, Rbm42, Rtl3, Sct, Nkx6-2, Spink8, H1f8, Csn2, Tmem205,
S100a4, RP11-204N11.1, Esx1, Sra1, Syce3, Tmco2, Krtap8-1, RP11-542P2.1, Prss22, Fcer1a, Fam25a, PNMA6C, Il22ra2, Csn1s1, RPS17L, C4orf48, Rps17, Cox7a1, Ifitm3, Myl7, Whrn, Ifitm2, Aipl1, Acp5, Cystm1,
Slc10a3, Krtap2-4, C11orf80, Cldn3

Score from -0.4 to -0.2 (200):
Abhd8, AC003102.1, Ada, Adamdec1, Adcy4, AL589765.1, Ankrd22, Anp32a, Apoc1, Arhgap1, Armcx1, Art3, Asprv1, Atp6v1g2, Bbc3, Best2, Bora, C11orf68, C17orf105, C19orf73, C1orf204, C2orf16, C2orf80, Ca10, Cabs1,
Capg, Capn6, Cbx3, Cd86, Cdc42se2, Cdkn1b, Chp1, Chrna9, Clec4g, Cma1, Cnfn, Cnppd1, Coq10a, Crip2, Crnn, Cryba2, Csrp1, Csta1, Ctxn2, Cxcr3, Cyb561, Dctpp1, DEFB129, Dhx15, Efna4,
Emc4, Emc9, Emx2, Entrep3, Ermn, Esam, Esm1, Etfb, Fabp3, Fam169b, Fam217a, Fate1, Fezf2, Fga, Fjx1, Fkbp3, Foxf2, Foxo4, Galt, Gapdh, Get3, Gfm2, Gja1, Gkap1, Gkn1,
Gsdmd, H2az1, Hand2, Hcar2, HCAR3, Hgd, Hipk4, HPR, Idh3b, Isoc1, Jmjd7, Josd2, Kcnip1, Klk11, Kprp, Krt10, Krt13, Krt25, Krt27, Krt76, Krt85, KRTAP10-11, Krtap11-1, Laptm4a, Lhfpl1,
Lhx3, Lig1, Lima1, Lipa, Lmcd1, Loricrin, LRRC3DN, Lrrc56, Lrrtm4, Luzp2, Mbtps1, Mlana, Ms4a12, Msln, Mycbpap, Myoz1, NAT16, Ncbp2, Nedd8, Nfil3, Nhlrc4, Npw, Nrsn2, Ntf3, Ntsr2,
Oc90, Oit3, Papss1, Pcca, Pdcd10, Pef1, Pi15, PNMA6A, Polb, Postn, Ppp1r27, Prdx4, Prelid1, Prodh2, Prr16, Prrt4, Prss36, Prtn3, Qars1, Rabep2, Rell2, Rhog, Ripk3, Rpl36a, Rtn4,
S100a10, Samm50, Sbds, Scpep1, Sec24d, Serpina9, Sesn1, Slc22a8, Slc39a4, Slc5a8, Snai1, Snrpe, Sox3, Ssna1, Stag3, Stk11ip, Stx8, Tdrd3, Tefm, Tesk1, Th, Tmem234, Tmem52b, Tmem81, Tmt1a,
Tppp3, Tprn, Trim47, Tsc22d3, Tsg101, Tspan12, Tuba1c, Ubap2l, Ube2g1, Ubtd1, Uck1, Ucp1, Ufc1, Unc119, Usp16, Usp33, Utp3, Vim, Vkorc1, Vps28, Wnt6, Zcchc12, Zdhhc22, Zfp36l1, Zfp575

Score weaker than -0.2, or not scored (1639):
Aak1, Abca12, Abca13, Abca2, Abcb9, Abhd13, Abraxas2, Abtb1, Abtb2, AC004381.6, AC010441.1, AC068987.1, Acadm, Acap2, Ace2, Ache, Acot13, Acrv1, Actn2, Actr10, Acvrl1, Adam12, Adam17, Adam28, Adam32,
Adamts19, Adarb1, Adarb2, Adcy2, Adcy6, Adcyap1r1, Adgrb1, Adgrf2, Adgrl1, Adgrl3, Adnp, Adra2b, AF196779.12, Afap1, Afap1l1, Afm, Agbl5, Aggf1, Ago3, Agpat3, Agxt, Ahctf1, Ahsa2, Aifm2, Aimp1,
Ak2, Ak8, Akap6, Akt1, Akt2, Aldh1a2, Aldh3a1, Aldoa, Alg2, Alkbh5, Aloxe3, Alpk3, Alx4, Amd1, Amer2, Amfr, Amn, Ampd3, Anapc5, Angptl2, Ank, Ankhd1, Ankrd12, Ankrd2, Ankrd28,
Ankrd34b, Ankrd34c, Ankrd46, Ankrd50, Ano3, Ano8, Ap2b1, Ap2m1, Ap2s1, Ap3m1, Apba1, Aplp1, Aplp2, Apoa2, Apoa4, Appbp2, AQP12A, AQP12B, Aqp2, Aqp5, Aqp6, Aqp7, Arfgef1, Arfgef2, Arhgef15,
Arhgef17, Arhgef18, Arhgef28, Arhgef6, Arhgef9, Arid3b, Arid5a, Arl13b, Arl4c, Arl6, Arl8b, Armcx2, Armcx3, Armcx4, Armcx6, Arnt2, Arpc5l, Asah1, Asb2, Ascl2, Ash2l, Asxl2, Atg13, Atg14, Atg2a,
Atp10a, Atp11b, Atp11c, Atp1b2, Atp1b4, Atp2b2, Atp5f1c, Atp5f1e, Atp5mf, Atp5pb, Atp5po, Atp6v0d1, Atp6v1c2, Atp9a, Atpaf1, Atxn7, Azin1, B3galt4, B3gnt5, B3gnt7, B4galt5, Baalc, Bace1, Bach1, Baiap2,
Barx1, Baz2b, Bbs12, Bcas3, BCAS4, Bcat1, Bckdhb, Bcl10, Bclaf1, Bend4, Blzf1, Bmp2k, Bmp7, Bpifa2, Brsk2, Brwd3, Bsnd, C10orf11, C10orf62, C11orf42, C11orf57, C11orf84, C11orf87, C16orf93, C16orf95,
C17orf50, C17orf96, C18orf54, C19orf70, C1orf106, C1orf123, C1orf167, C1orf170, C1orf35, C1qtnf12, C1qtnf4, C20orf194, C20orf96, C22orf23, C2orf68, C3orf17, C3orf52, C6orf15, C6orf47, C8orf37, C9orf114, C9orf169, Cabp2, Cabyr, Cacna1f,
Cacng7, Cacybp, Cadps, Calcrl, Cald1, Calm1, Calm3, Caln1, Calu, Camk1d, Camk2n1, Camkk1, Cant1, Capn7, Caprin2, Caskin1, Casp16, Casz1, Cat, Cav3, Cavin1, Cavin3, Cbln1, Ccdc117, Ccdc124,
Ccdc160, Ccdc167, Ccdc171, Ccdc3, Ccdc77, Ccdc9, Ccm2l, Ccn4, Ccnd2, Ccndbp1, Ccng1, Ccnjl, Ccnt1, Ccnt2, Cd151, Cd248, Cd2ap, Cd2bp2, Cd3d, Cd52, Cd69, Cdc25b, Cdc27, Cdc37l1, Cdc42bpa,
Cdc42bpb, Cdc42ep2, Cdc42ep3, Cdca7l, Cdh18, Cdh22, Cdh7, Cdk12, Cdk6, Cdkal1, Cdkn1a, Cds2, Cdsn, Cdx2, Cecr2, Celf2, Cenpb, Cenpu, Cep135, Cep350, Cep57, Cep83, Cercam, Ces4a, Cfl2,
Cfp, Cftr, Cgnl1, Cgref1, Chi3l1, CHMP4A, Chmp5, Chn1, Chst10, Cited2, Ciz1, Cldn1, Cldn11, Cldn2, Cldn4, Clec11a, Clec16a, Clec1b, Clec4f, Clip2, Clip3, CLLU1, Clmp, Clspn, Clu,
Clvs2, Cmc2, Cmpk1, Cmtm4, Cnbp, Cnih1, Cnih4, Cnn1, Cntnap2, Coch, Col12a1, Col16a1, Col19a1, Col4a4, Col5a1, Col8a2, Commd10, Comtd1, Cops8, Coq10b, Cox10, Cox7a2, Cox8a, Cpa4, Cplx1,
Cpm, Cpvl, Crispld2, Crkl, Crp, Cryaa, Crybb3, Csdc2, Cse1l, Csgalnact2, Csrnp1, Csrp3, Cst6, Ctbp2, Ctbs, CTC-360G5.8, CTC-432M15.3, Ctc1, CTD-2616J11.4, Ctnnbip1, Ctrc, Ctsb, Ctsf, Ctsh, Cttnbp2,
Cul3, Cul4b, Cxadr, Cxcl13, Cyb5b, Cyb5d1, Cyb5r4, CYHR1, CYP2D6, Cyp2s1, CYP3A4, CYP3A7, Cyp46a1, Cyp7b1, Cyyr1, D630045J12Rik, Dab2, Dars1, Dbn1, Dcaf10, Dcaf11, Dcaf8, Dcakd, Dcdc2a, Dclk2,
Dctn3, Dcun1d1, Dcun1d5, Dcxr, Dda1, Ddb2, Ddi2, Ddit4l, Ddn, Ddx5, Ddx6, Dedd2, Dek, Dennd1a, Dennd1c, Dennd2b, Desi1, Dffb, Dgat1, Dgkg, Dgkh, Diaph2, Dll4, Dmd, Dnaja2,
Dnajc4, Dnlz, Doc2a, Dock11, Dok4, Dpagt1, Dpep1, Dpp8, Dr1, Drc5, Drgx, Dsp, Dtd2, Dtnbp1, Dtx2, Dtx4, Dus1l, Dus2, Dusp2, Dvl3, Dync1li2, Dynlt4, Dynlt5, Dyrk2, E2f3,
Ebf4, Ecel1, Ech1, Edar, Ednrb, Eef1a2, Eeig2, Efemp1, Efemp2, Efr3a, Efs, Ehbp1, Ehbp1l1, Ehmt1, Ehmt2, Eif1, Eif1b, Eif2b2, Eif4a2, Eif4g2, Elane, Elavl1, Elavl2, Elf3, Elfn2,
Elk3, Elmo2, Eln, Elovl4, Emcn, Eme1, Emid1, Emilin2, Eml3, Enc1, Endod1, Enox1, Entpd5, Entpd7, Epb41, Epb41l1, Ephx2, Eps8, Epx, Erbb4, Erf, Eri2, Ero1a, Esrrg, Esyt2,
Etfbkmt, Etnk1, Etv5, Etv6, Evi2b, Exoc5, Eya4, F12, F2, F9, Fam120b, Fam13a, Fam168b, Fam184b, Fam20c, Fam221b, Fam81a, Fam8a1, Fancm, Fat2, Faxc, Fbn1, Fbxl20, Fbxo11, Fbxo2,
Fbxo22, Fbxo3, Fbxo36, Fbxo41, Fcer1g, Fdx2, Fen1, Fgf10, Fgf5, Fgfr1, Fgg, Fhip2b, Fhl2, Fhl3, Fibin, Fkbp4, Flcn, Flg2, Flrt3, Fmod, Fmr1, Fndc4, Fnip1, Fnip2, Fos,
Fosb, Foxf1, Foxk2, Foxn1, Foxn4, Foxp3, Frmd4b, Frmd6, Frs2, Fstl1, Fstl4, Fthl17e, Fto, Fut9, Fzd8, G3bp1, G6pc2, G6pc3, Gab2, Gabarap, Gabbr1, Gabpb1, Gabra6, Gadd45g, Ganab,
Gapvd1, Garem1, Garin1a, Gask1a, Gbe1, Gbx2, Gchfr, Gdap1, Gdap1l1, Gdf11, GDF5OS, Gdi1, Get4, Gfpt1, Gfra2, Gfus, Ggcx, Ggn, Ggps1, Ggt1, GGT2, Ghrh, Gjb3, Gjb4, Gjd2,
Gli3, Glis2, Glra2, Glrx2, Gm14569, Gm2a, Gmppb, Gmpr, Gna12, Gnao1, Gnat1, Gnb4, Gng4, Golga3, Golga7b, Golim4, Golt1b, Got2, Gpat4, Gpd2, Gpr137, Gpr153, Gpr155, Gpr26, Gpr3,
Gpr37, Gpr37l1, Gpr61, Gpr83, Gprasp1, Gprasp2, Gprc5a, Gpt2, Gpx2, Gpx5, Gramd1c, Gramd2b, Grb7, Grik4, Grina, Grm7, Grp, Grsf1, Gsc, Gsg1l, Gsk3a, Gsk3b, Gucd1, Gucy1a2, Gucy1b1,
Gxylt1, H3f3b, Haao, Hacl2, Hadha, Hapln4, Hars1, Hax1, Hcn2, Hcn4, Hcrt, Hdac11, Hdx, Hectd4, Hecw1, Heg1, Hells, Helz, Hepacam, Herc3, Herpud1, Herpud2, Hgfac, Hhip, Hic1,
Hid1, Hif1a, Hilpda, Hip1r, Hipk1, Hirip3, HLA-DQA1, HLA-DQA2, Hltf, Hmox2, Hnrnpa1, Hnrnpa3, Hnrnpc, Hnrnpl, Hnrnpr, Hnrnpu, Hnrnpul1, Hook1, Hoxa2, Hoxb1, Hoxb8, Hoxd11, Hoxd9, Hpgd, Hps1,
Hspa5, Hspb6, Htr6, Hyou1, Ibtk, Icam4, Ide, Ier3ip1, Ift20, Ift74, Igf2r, Iglon5, Igsf1, Igsf11, Il1r1, Il1rn, Ilk, Imp3, Impa2, Impact, Inafm1, Inha, Inka2, Inpp1, Inppl1,
Insl5, Insyn2b, Ints6, Ipo5, Iqcf6, Ireb2, Irf2bp1, Irf3, Irs1, Irx5, Islr2, Ism2, Itga5, Itih3, Itpkc, Itpripl1, Jagn1, Jakmip2, Jmjd8, Jun, Kat2a, Kat7, Katnip, Kazald1, Kbtbd13,
Kcmf1, Kcnc4, Kcnd1, Kcnf1, Kcnh1, Kcnip2, Kcnj11, Kcnj15, Kcnj6, Kcnj9, Kcnk1, Kcnk12, Kcnk15, Kcnk4, Kcnk5, Kcnn3, Kctd2, Kdg4, Kdm4a, Kdm7a, Khdrbs1, Khdrbs2, KIAA0430, KIAA1211, KIAA1549L,
Kidins220, Kif17, Kif20b, Kif2c, Kif3c, Kiss1, Klf10, Klf11, Klf15, Klhdc10, Klhl13, Klhl17, Klhl23, Klhl28, Kmt5b, Kpna1, Kpna4, Krt1, Krt14, Krt24, Krt34, Krt35, Krt36, Krt4, Krt5,
Krt71, Krt72, Krt74, Krt77, Krt78, Krt79, Krt81, Krt82, Krt83, Krt86, KRTAP10-2, KRTAP10-7, Krtap19-5, Krtdap, Kxd1, Ky, Lamtor5, Lancl1, Laptm5, Large1, Lbp, Lbx1, Lck, Lcn15, Ldb1,
Ldlrad4, Ldoc1, Leprotl1, Lgsn, Lhb, Lhpp, Limk1, Lingo1, Lipc, Lmbr1l, Lmf2, Lmod3, Lmtk2, Lpgat1, Lpo, Lpp, Lratd1, Lratd2, Lrch4, Lrig2, Lrp3, Lrrc15, Lrrc20, Lrrc3, Lrrc40,
Lrrc46, Lrrc7, Lrtm2, Lsamp, Lsm12, Lta, Ltbp3, Lurap1l, Luzp1, Lypd3, Maf1, Mafg, Mafk, Magt1, Maml1, Man2c1, Mansc1, Map1a, Map1lc3b, Map3k3, Map3k4, Mapk11, Mapk15, Mapk8ip2, Mapkbp1,
Marchf7, Marchf8, Mark4, Mastl, Matr3, Maz, Mb, Mbd2, Mbnl1, Mboat2, Mbtps2, Mcfd2, Mcl1, Mdga1, Mdga2, Mdk, Med16, Med27, Mef2c, Mef2d, Mepce, Mettl9, Mfap4, Mga, Mgat5,
Mia3, Mical1, Mical3, Mien1, Mims2, Mindy2, Minpp1, Mipol1, Mlc1, Mllt3, Mlx, Mlxip, Mmgt1, Mmp16, Mn1, Mobp, Morf4l1, Morn2, Mpc1, Mphosph9, Mpp1, Mpped1, Mrpl24, Mrpl52, Mrps18b,
Mrps18c, Mrps25, Mrps30, Msl2, Msn, Msrb1, Mta3, Mtpap, Mtx3, Mustn1, Mxra8, Mybpc3, Mycbp, Mycbp2, Myh10, Myh9, Myo10, Myo16, Myo1d, Myo7b, Myorg, Mypop, Mzf1, N4bp1, Naa10,
Nacad, Nadk, Nars1, Nasp, Nat10, Nat8l, Nav1, Nbeal2, Ncam1, Ncdn, Nckap5, Ncoa7, Ndfip2, Ndrg1, Ndrg2, Ndufa3, Ndufv1, Necab3, Nefm, Negr1, Neurl4, Neurod2, Neurod4, Nfasc, Nfatc1,
Nfatc2, Nfia, Nfic, Nfix, Nherf2, Niban2, Nicn1, Ninj1, Nipal1, Nkap, Nkiras2, Nkpd1, Nkx2-3, Nln, Nlrc5, Nme1-nme2, Nme2, Nme8, Nop53, Nop56, Notch1, NOTCH2NL, Nova1, Npm1, Npm2,
Npy4r, Nr5a2, Nr6a1, Nrep, Nrf1, Nrg2, Nrxn3, Nsf, Nsun4, Ntn5, Ntsr1, Nuak2, Nucb2, Nudcd3, Nudt14, Nudt21, Numbl, Nup153, Nup160, Nup50, Nup98, Nupr1, Nutf2, Nynrin, Oaz2,
Ociad2, Ocm, OCM2, Odad3, Ola1, Omp, Opcml, Orm1, Osbpl7, Oser1, Osgep, Osgin2, Otop2, Otos, Otub1, Otud3, Otud5, Otud7b, Oxsr1, P2rx1, P2rx2, P2ry1, P3h3, P3h4, Pacs1,
Pacs2, Pacsin2, Padi1, Padi2, Pak1, Pakap, Palld, Panx2, Pappa, Paqr4, Parp8, Pawr, Pax3, Pax8, Pax9, Paxbp1, pc, Pcdh1, Pcmtd2, Pcnp, Pcp4l1, Pcsk1, Pdcd6, Pde1b, Pdgfd,
Pdgfra, Pdia3, Pdik1l, Pdk3, Pdrg1, Pds5a, Pds5b, Pear1, Peg10, Pelp1, Pepd, Perp, Pex3, Pfdn1, Pfkfb3, Pfkm, Pglyrp1, Pglyrp2, Pgp, Phactr2, Phb1, Phb2, Phex, Phf3, Phf6,
Phldb1, Phlpp2, Phyhip, Pias2, Pik3r1, Pik3r3, Pik3r6, Pip5kl1, Pja2, Pkd2l1, Pkm, Pkp1, Pla2g15, Plau, Plcb3, Plekha6, Plekhh1, Plekhm3, Plekho2, Plin4, Plrg1, Plxdc2, Pmepa1, Pmp2, Pnck,
Pnisr, Pnliprp1, Pnma3, Pnpt1, Poc1b, Pogz, Pold4, Poldip2, Polh, Poli, Polr2c, Polr3d, Ppfia1, Ppfia2, Ppfia4, Ppip5k1, Ppm1a, Ppm1d, Ppm1f, Ppp1r13b, Ppp1r21, Ppp1r37, Ppp1r3b, Ppp1r9a, Ppp2r2c,
Ppp2r2d, Ppp3ca, Ppp3r1, Ppp4r2, Ppp6c, Ppp6r2, Pradc1, Praf2, Prdm11, Prdm16, Prdx2, Prex2, Prickle2, Prima1, Prkab1, Prkaca, Prkar2b, Prkcsh, Prkd1, Prkn, Prlr, Prmt1, Prmt2, Prmt8, Prnd,
Prob1, Prodh, Prpf38b, Prps2, Prr19, Prr5l, Prrx1, Psd4, Psen2, Psenen, Pskh1, Psmb8, Psmc1, Psmc4, Psmd10, Psmd11, Psme1, Pspc1, Ptbp1, Ptbp2, Ptgdr2, Ptgfrn, Ptk7, Ptp4a3, Ptpn1,
Ptpn2, Ptpn5, Ptprm, Ptprt, Ptrh2, Pttg1ip, Purb, Pwwp2a, Pxn, Qtrt2, Rab33b, Rab35, Rab3c, Rab6b, Rac3, Rai1, Raly, Ranbp6, Rap1b, Rap1gap2, Rapgef6, Rasa1, Rasef, Rasgef1a, Rasl11b,
Rassf6, Rassf7, Rassf8, Rbfox1, Rbl2, Rbm12, Rbm27, Rbm33, Rbm46, Rbms1, Rbms3, Rbp1, Rcn3, Rcvrn, Rdh10, Rdx, Reep2, Relb, Rem2, Rflnb, Rftn1, Rfx1, Rfx3, Rfxank, Ric3,
Rimbp2, Ripk4, Rlf, Rlim, Rmnd5a, Rnase12, Rnaseh2c, Rnasek, Rnasel, Rnf130, Rnf144b, Rnf150, Rnf180, Rnf25, Rnf31, Rnf39, Rnf4, Rom1, RP11-178L8.4, Rpap2, Rpl12, Rpl3, Rpl41, Rpp25, Rps27,
Rps27l, Rragc, Rsbn1l, Rspo3, Rtl5, Runx2, Rusc1, Rwdd4a, S1pr2, Sack1c, Samd12, Samd14, Samd5, Samd9l, Sap25, Sar1b, Sars2, Sash3, Satb1, Satb2, Sbno1, Sc5d, SCD5, Scgb1a1, Scn2b,
Scn3b, Scnn1a, Scrn1, Sdr39u1, Sec24a, Selplg, Sema4f, Sema6b, Senp2, Senp3, Septin2, Serp1, Serpina5, SERPINB1, Serpinf1, Sesn3, Sestd1, SETD9, Sez6l2, Sf1, Sfn, Sft2d2, Sfxn3, Sfxn5, Sgcb,
Sgcg, Sgtb, Sh3glb1, Sh3rf2, Shc3, Shisa9, Shroom4, Sipa1l1, Skp1, Slain2, Slc12a4, Slc16a10, Slc16a3, Slc16a6, Slc17a7, Slc1a1, Slc1a2, Slc1a3, Slc1a5, Slc22a14, Slc22a17, Slc22a3, Slc24a2, Slc24a4, Slc25a16,
Slc25a34, Slc27a4, Slc2a5, Slc30a4, Slc35a1, Slc36a1, Slc36a4, Slc39a11, Slc43a2, Slc45a4, Slc4a1, Slc4a5, Slc67a1, Slc6a17, Slc6a8, Slc7a6, Slc7a7, Slc8a1, Slit2, Slitrk4, Slx4, Smarca5, Smc2, Smg1, Smg6,
Smim17, Smim3, Smurf1, Smurf2, Smyd5, Snd1, Snrpb2, Snrpf, Snx30, Sorcs2, Sorl1, Sox11, Sp1, Sp3, Spata17, Spata21, Spcs2, Spcs3, Sphk2, Spocd1, Spock1, Sppl2a, Spryd3, Srbd1, Srebf2,
Srf, Srl, SRRM5, Srsf1, Srsf6, Ssbp2, Ssbp3, Ssbp4, Ssc4d, Sstr3, Ssx2ip, St3gal3, St6galnac2, St7l, St8sia2, Stab2, Stac, Stard10, Stat5b, Stc2, Stim1, Stk11, Stk24, Stk25, Stk33,
Stk40, Stmn4, Ston1, Stradb, Strn3, Strn4, Stx16, Stx17, Stxbp5l, Sulf2, Supt4a, Supt5, Suv39h1, Sv2a, Swt1, Syncrip, Syngr3, Synj2bp, Synpo, Syt1, Sytl3, Sytl4, Tac2, Tagap, Tapt1,
Tas2r105, Tbc1d1, Tbc1d15, Tbc1d19, Tbc1d4, Tbcc, Tbccd1, Tbx15, Tbx19, Tbx3, Tcap, Tcea1, Tcerg1, Tdg, Tdrd9, Tef, Tent4b, Tent5b, Tent5c, Tex261, Tfap2b, Tfpt, Tfr2, Tg, Tgm7,
Thbs1, Thoc1, Thy1, Tial1, Tigd2, Timm10b, Timm17a, Timm50, Timp2, Tln1, Tmed1, Tmem106a, TMEM110-MUSTN1, Tmem115, Tmem170, Tmem170b, Tmem184a, Tmem201, Tmem220, Tmem258, Tmem33, Tmem40, Tmem50b, Tmem82, Tmem97,
Tmf1, Tmpo, Tmprss11d, Tmprss9, Tnik, Tnks, Tnni2, Tnp1, Tom1l2, Top1, Tpbg, Tpd52, Tpd52l2, Tpm3, Traf7, Tram2, Trappc3, Trib2, Trim26, Trim41, Trim44, Trim54, Trim9, Trp53, Trpm3,
Trpm7, Trpv4, Trpv6, Tsc22d1, Tsn, Tspan15, Tspan3, Tspan33, Tspan6, Tssk6, Ttc23l, Ttc36, Tubb4a, Tulp1, Tusc2, Tut1, Twist1, Txn1, Txn2, Txndc5, Txnl1, Uba7, Ubac2, Ube2d3, Ube2e2,
Ube2e3, Ube2h, Ube2j1, Ube2k, Ube2z, Ubn1, Ubp1, Ubqlnl, Ubxn10, Ubxn7, Uggt1, Upf3b, Upk2, Uqcc2, Uqcrc1, Uqcrc2, Uqcrq, Usf2, Usp1, Usp10, Usp14, Usp15, Usp28, Usp30, Usp36,
Usp47, Usp48, Vac14, Vamp2, Vapa, Vapb, Vat1, Vcf1, Vcl, Vcp, Vcpip1, Vezf1, Vgll3, Vipr1, Vipr2, Virma, Vps37d, Vps8, Vsig1, Vsig10l, Vsig8, Vstm2b, Vtn, Vwa5b2, Vwf,
Wdfy1, Wdr45, Wdr47, Wfdc2, Wfdc3, Wnk4, Wnt7b, Wnt9b, Wrnip1, Wwc1, Wwp2, Xiap, Xrn1, Xrra1, Yaf2, Yeats2, Yif1b, Ylpm1, Ythdf2, Ythdf3, Ywhaz, Yy1, Zbtb20, Zbtb4, Zbtb47,
Zbtb48, Zbtb7a, Zc2hc1a, Zc3h15, Zc3h3, Zc3h6, Zdhhc14, Zdhhc3, Zfp24, Zfp281, Zfp335, Zfp341, Zfp36l2, Zfp385a, Zfp385b, Zfp423, Zfp516, Zfp574, Zfp580, Zfp618, Zfp62, Zfp652, Zfp654, Zfp661, Zfp750,
Zfp768, Zfp787, Zfyve26, Zfyve27, Zhx2, Zkscan1, Zkscan17, Zmat2, Zmat4, ZNF777, ZNF804B, Zranb1, Zscan29, Zswim1
